A KEGG organism pathway
Organism: Sulfurospirillum deleyianum (Prokaryotes > Bacteria > Campylobacterota > Sulfurospirillum)
Genes are placed on KEGG's reference pathway by orthology. The organism may not use every step.

Reaction sequence 1:
Step 1: L-Aspartate => Iminoaspartate. L-Aspartate + Oxygen <=> Iminoaspartate + Hydrogen peroxide (R00481, EC 1.4.3.16). Catalysed by L-aspartate oxidase: Sdel_0593.
Step 2: Iminoaspartate => Quinolinate. Quinolinate + 2 H2O + Orthophosphate <=> Iminoaspartate + Glycerone phosphate (R04292, EC 2.5.1.72). Catalysed by quinolinate synthase: Sdel_0238.
Step 3: Quinolinate => Nicotinate D-ribonucleotide. Nicotinate D-ribonucleotide + Diphosphate + CO2 <=> Quinolinate + 5-Phospho-alpha-D-ribose 1-diphosphate (R03348, EC 2.4.2.19). Catalysed by nicotinate-nucleotide pyrophosphorylase (carboxylating): Sdel_0239.
Step 4: Nicotinate D-ribonucleotide <=> Deamino-NAD+. ATP + Nicotinate D-ribonucleotide <=> Diphosphate + Deamino-NAD+ (R03005, EC 2.7.7.18). Catalysed by nicotinate-nucleotide adenylyltransferase: Sdel_0420.
Step 5: Deamino-NAD+ => NAD+. ATP + Deamino-NAD+ + Ammonia <=> AMP + Diphosphate + NAD+ (R00189, EC 6.3.1.5). Catalysed by NAD+ synthase: Sdel_1348.

Further reactions:
- Nicotinate D-ribonucleotide <=> Nicotinate. Nicotinate D-ribonucleotide + Diphosphate + ADP + Orthophosphate <=> Nicotinate + 5-Phospho-alpha-D-ribose 1-diphosphate + ATP + H2O + H+ (R01724, EC 6.3.4.21). Catalysed by nicotinate phosphoribosyltransferase: Sdel_1203.
- Nicotinate D-ribonucleotide => Nicotinate D-ribonucleoside. Nicotinate D-ribonucleotide + H2O <=> Nicotinate D-ribonucleoside + Orthophosphate (R03346, EC 3.1.3.5). Catalysed by 5'/3'-nucleotidase: Sdel_0199.
- Nicotinamide D-ribonucleotide <=> NAD+. ATP + Nicotinamide D-ribonucleotide <=> Diphosphate + NAD+ (R00137, EC 2.7.7.18). Catalysed by nicotinate-nucleotide adenylyltransferase: Sdel_0420.
- NAD+ => NADP+. ATP + NAD+ <=> ADP + NADP+ (R00104, EC 2.7.1.23). Catalysed by NAD+ kinase: Sdel_0657.
- NAD+ => Nicotinamide. NAD+ + Histone N6-acetyl-L-lysine + H2O <=> Nicotinamide + Histone-L-lysine + O-Acetyl-ADP-ribose + H+ (R10633, EC 2.3.1.286). Catalysed by NAD-dependent protein deacetylase/lipoamidase: Sdel_1487.
- NAD+ => Nicotinamide. NAD+ + Protein N6-acetyl-L-lysine + H2O <=> Nicotinamide + Protein lysine + O-Acetyl-ADP-ribose + H+ (R10634, EC 2.3.1.286). Catalysed by NAD-dependent protein deacetylase/lipoamidase: Sdel_1487.
- Nicotinamide D-ribonucleotide => Nicotinate D-ribonucleotide. Nicotinamide D-ribonucleotide + H2O <=> Nicotinate D-ribonucleotide + Ammonia (R02322, EC 3.5.1.42). Catalysed by nicotinamide-nucleotide amidase: Sdel_0482.
- Nicotinamide D-ribonucleotide => Nicotinamide-beta-riboside. Nicotinamide D-ribonucleotide + H2O <=> Nicotinamide-beta-riboside + Orthophosphate (R02323, EC 3.1.3.5). Catalysed by 5'/3'-nucleotidase: Sdel_0199.

Compounds on the reference map, across all species:
NAD+; NADP+; Pyruvate; Succinate; L-Aspartate; Glycerone phosphate; Fumarate; Nicotinamide; Propanoate; Succinate semialdehyde; Nicotinate; 4-Aminobutanoate; Nicotinamide D-ribonucleotide; Nicotine; Deamino-NAD+; 2,3-Dimethylmaleate; 6-Hydroxynicotinate; (S)-6-Hydroxynicotine; 2,5-Dihydroxypyridine; Nicotinate D-ribonucleotide; 6-Hydroxypseudooxynicotine; Maleic acid; Maleamate; Methylitaconate; 1-Methylnicotinamide; 2-Methyleneglutarate; (R)-6-Hydroxynicotine; 2,6-Dihydroxypyridine; Nicotinamide-beta-riboside; 2,3,6-Trihydroxypyridine; (2R,3S)-2,3-Dimethylmalate; Quinolinate; 6-Oxo-1,4,5,6-tetrahydronicotinate; Nicotinurate; Iminoaspartate; Nicotinate D-ribonucleoside; N1-Methyl-2-pyridone-5-carboxamide; N1-Methyl-4-pyridone-5-carboxamide; 1-Methylpyrrolinium; 2,6-Dihydroxynicotinate; 2,6-Dihydroxypseudooxynicotine; 4-Methylaminobutyrate; 2,6-Dihydroxy-N-methylmyosmine; Blue pigment; 2-Formylglutarate; (R)-Nicotine; (S)-2-(Hydroxymethyl)glutarate; N-Formylmaleamic acid; 4-Oxo-1-(3-pyridyl)-1-butanone; 3-Succinoylpyridine; 6-Hydroxy-3-succinoylpyridine; Pseudooxynicotine; 3,3'-Bipyridine-2,2',5,5',6,6'-hexol; 5-(N-Methyl-4,5-dihydro-1H-pyrrol-2-yl)pyridin-2-ol; N-Methylmyosmine

Name of this pathway: Nicotinate and nicotinamide metabolism - Sulfurospirillum deleyianum
KEGG pathway sdl00760
Class: Metabolism > Metabolism of cofactors and vitamins

Modules complete in this genome:
- NAD biosynthesis, aspartate => quinolinate => NAD (M00115)

Related pathways:
- Citrate cycle (TCA cycle); Alanine, aspartate and glutamate metabolism; Pyruvate metabolism; C5-Branched dibasic acid metabolism
